One subsystem of EMBL GEMs Vibrio tasmaniensis LGP32, a genome-scale metabolic model of Vibrio tasmaniensis LGP32: 30 reactions and 26 genes.
The model file names no subsystems; reactions are grouped by the subsystem or pathway that their identifiers have in BiGG, VMH, KEGG or MetaCyc, so a group may be only a fragment of its pathway.

- 4-Aminobutanoate + 2-Oxoglutarate => L-Glutamate + Succinic semialdehyde in the cytosol. 4-aminobutyrate transaminase (EC 2.6.1.19), encoded by WP_012600355.1.
- Acetyl-CoA + L-Glutamate => N-Acetyl-L-glutamate + Coenzyme A + H+ in the cytosol. N-acetylglutamate synthase (EC 2.3.1.1), encoded by WP_012603356.1.
- N-Acetyl-L-glutamate + ATP => N-Acetyl-L-glutamyl 5-phosphate + ADP in the cytosol. Acetylglutamate kinase (EC 2.7.2.8), encoded by WP_012604957.1.
- N-Acetyl-L-glutamate 5-semialdehyde + Nicotinamide adenine dinucleotide phosphate + Phosphate <=> N-Acetyl-L-glutamyl 5-phosphate + H+ + Nicotinamide adenine dinucleotide phosphate - reduced in the cytosol. N-acetyl-g-glutamyl-phosphate reductase (EC 1.2.1.38), encoded by WP_012604958.1.
- N2-Acetyl-L-ornithine + 2-Oxoglutarate <=> N-Acetyl-L-glutamate 5-semialdehyde + L-Glutamate in the cytosol. Acetylornithine transaminase (EC 2.6.1.11), encoded by WP_012600355.1 or OCV30_RS14140 [WP_012604934_1].
- N-Acetyl-L-glutamate 5-semialdehyde + H2O => Acetate + L-Glutamate 5-semialdehyde in the cytosol. N-acetylornithine deacetylase, encoded by argE [WP_009848891_1].
- L-Glutamate 5-semialdehyde => 1-Pyrroline-5-carboxylate + H+ + H2O in the cytosol. L-glutamate 5-semialdehyde dehydratase (spontaneous), spontaneous (no gene).
- 1-Pyrroline-5-carboxylate + 2 H2O + Nicotinamide adenine dinucleotide => L-Glutamate + H+ + Nicotinamide adenine dinucleotide - reduced in the cytosol. 1-pyrroline-5-carboxylate dehydrogenase (EC 1.5.1.12), encoded by WP_012600036.1.
- ATP + L-Glutamate => ADP + L-Glutamate 5-phosphate in the cytosol. Glutamate 5-kinase (EC 2.7.2.11), encoded by WP_009847472.1.
- L-Glutamate 5-phosphate + H+ + Nicotinamide adenine dinucleotide phosphate - reduced => L-Glutamate 5-semialdehyde + Nicotinamide adenine dinucleotide phosphate + Phosphate in the cytosol. Glutamate-5-semialdehyde dehydrogenase (EC 1.2.1.41), encoded by WP_012604649.1.
- 1-Pyrroline-5-carboxylate + 2 H+ + Nicotinamide adenine dinucleotide phosphate - reduced => Nicotinamide adenine dinucleotide phosphate + L-Proline in the cytosol. Pyrroline-5-carboxylate reductase (EC 1.5.1.2), encoded by WP_012604835.1.
- Flavin adenine dinucleotide oxidized + L-Proline => 1-Pyrroline-5-carboxylate + Flavin adenine dinucleotide reduced + H+ in the cytosol. Proline dehydrogenase (EC 1.5.99.8), encoded by WP_012600036.1.
- H2O + Nicotinamide adenine dinucleotide + Succinic semialdehyde => 2 H+ + Nicotinamide adenine dinucleotide - reduced + Succinate in the cytosol. Succinate-semialdehyde dehydrogenase (NAD) (EC 1.2.1.24), encoded by WP_012600246.1 or OCV30_RS06525 [WP_012603741_1].
- H2O + Nicotinamide adenine dinucleotide phosphate + Succinic semialdehyde => 2 H+ + Nicotinamide adenine dinucleotide phosphate - reduced + Succinate in the cytosol. Succinate-semialdehyde dehydrogenase (NADP) (EC 1.2.1.79), encoded by WP_012600246.1.
- N2-Acetyl-L-ornithine + H2O => Acetate + Ornithine in the cytosol. Acetylornithine deacetylase (EC 3.5.1.16), encoded by argE [WP_009848891_1].
- Carbamoyl phosphate + Ornithine <=> L-Citrulline + H+ + Phosphate in the cytosol. Ornithine carbamoyltransferase (EC 2.1.3.3), encoded by WP_004735322.1 or OCV30_RS14450 [WP_009844707_1].
- L-Aspartate + ATP + L-Citrulline => AMP + N(omega)-(L-Arginino)succinate + H+ + Diphosphate in the cytosol. Argininosuccinate synthase (EC 6.3.4.5), encoded by OCV30_RS14250 [WP_009848894_1] or WP_012604955.1.
- N(omega)-(L-Arginino)succinate <=> L-Arginine + Fumarate in the cytosol. Argininosuccinate lyase (EC 4.3.2.1), encoded by WP_012604955.1.
- L-Arginine + H+ => Agmatine + CO2 in the cytosol. Arginine decarboxylase (EC 4.1.1.19), encoded by WP_012603734.1.
- Agmatine + H2O => Putrescine + Urea in the cytosol. Agmatinase (EC 3.5.3.11), encoded by WP_012603735.1.
- 2-Oxoglutarate + Putrescine => 4-Aminobutanal + L-Glutamate in the cytosol. Putrescine Transaminase (EC 2.6.1.82), encoded by WP_012600355.1.
- L-Arginine + Succinyl-CoA => Coenzyme A + H+ + N2-Succinyl-L-arginine in the cytosol. Arginine succinyltransferase (EC 2.3.1.109), encoded by astA [WP_029223029_1].
- 2 H+ + 2 H2O + N2-Succinyl-L-arginine => CO2 + 2 Ammonium + N2-Succinyl-L-ornithine in the cytosol. Succinylarginine dihydrolase (EC 3.5.3.23), no gene assigned.
- 2-Oxoglutarate + N2-Succinyl-L-ornithine => L-Glutamate + N2-Succinyl-L-glutamate 5-semialdehyde in the cytosol. Succinylornithine transaminase (EC 2.6.1.81), encoded by OCV30_RS14140 [WP_012604934_1].
- H2O + Nicotinamide adenine dinucleotide + N2-Succinyl-L-glutamate 5-semialdehyde => 2 H+ + Nicotinamide adenine dinucleotide - reduced + N2-Succinyl-L-glutamate in the cytosol. Succinylglutamic semialdehyde dehydrogenase (EC 1.2.1.71), encoded by astD [WP_012604932_1].
- H2O + N2-Succinyl-L-glutamate => L-Glutamate + Succinate in the cytosol. Succinylglutamate desuccinylase (EC 3.5.1.96), encoded by WP_012604124.1.
- 2-Oxoglutarate + Ornithine => L-Glutamate + L-Glutamate 5-semialdehyde in the cytosol. Ornithine transaminase (EC 2.6.1.13), encoded by WP_012600355.1.
- H2O + L-Prolinylglycine => Glycine + L-Proline in the cytosol. Aminopeptidase (pro-gly), encoded by pepB [WP_009848290_1] or WP_012603882.1 or WP_012604655.1.
- L-Arginine + H+ => Agmatine + CO2 in the periplasm. Arginine decarboxylase (EC 4.1.1.19), encoded by WP_012603734.1.
- 2 ATP + L-Glutamine + H2O + Bicarbonate => 2 ADP + Carbamoyl phosphate + L-Glutamate + 2 H+ + Phosphate in the cytosol. Carbamoyl-phosphate synthase (glutamine-hydrolysing) (EC 6.3.5.5), encoded by WP_010434758.1 or WP_012603221.1 or (WP_010434758.1 and WP_012603221.1).

Genes: WP_012600355.1, WP_012604957.1, WP_012603356.1, argE, OCV30_RS14140, WP_012603735.1, WP_012604958.1, pepB, WP_012603882.1, WP_012604655.1, WP_012603734.1, WP_012604955.1, OCV30_RS14250, astA, WP_010434758.1, WP_012603221.1, WP_012604649.1, WP_009847472.1, WP_004735322.1, OCV30_RS14450, WP_012600036.1, WP_012604835.1, WP_012604124.1, astD, WP_012600246.1, OCV30_RS06525

Subsystem: Arginine and proline metabolism